EMBL GEMs Phocea massiliensis Marseille P2769: Murein Biosynthesis
Organism: Phocea massiliensis Marseille P2769
7 reactions and 4 genes.
The model file names no subsystems; reactions are grouped by the subsystem or pathway that their identifiers have in BiGG, VMH, KEGG or MetaCyc, so a group may be only a fragment of its pathway.

reaction | equation | compartment | EC | gene rule | PMID
MPTG: Murein polymerizing transglycosylase | 2 Undecaprenyl-diphospho-N-acetylmuramoyl-(N-acetylglucosamine)-L-ala-D-glu-meso-2,6-diaminopimeloyl-D-ala-D-ala [cytosol] => 2 H+ [cytosol] + 2 Undecaprenyl diphosphate [cytosol] + Two linked disacharide pentapeptide murein units (uncrosslinked, middle of chain) [periplasm] | several | - | WP_071428177.1 | -
MCTP1App: Murein crosslinking transpeptidase 1A:(A2pm->D-ala) (periplasm) | Two linked disacharide pentapeptide murein units (uncrosslinked, middle of chain) => D-Alanine + Two disacharide linked murein units, pentapeptide crosslinked tetrapeptide (A2pm->D-ala) (middle of chain) | periplasm | - | WP_054332447.1 or WP_071428175.1 | -
MDDCP1pp: Murein D,D-carboxypeptidase (murein5px4p) (periplasm) | H2O + Two disacharide linked murein units, pentapeptide crosslinked tetrapeptide (A2pm->D-ala) (middle of chain) => D-Alanine + Two disacharide linked murein units, tetrapeptide corsslinked tetrapeptide (A2pm->D-ala) (middle of chain) | periplasm | 3.4.16.4 | WP_054331962.1 | -
MDDCP3pp: Murein D,D-carboxypeptidase (murein5p5p) (periplasm) | H2O + Two linked disacharide pentapeptide murein units (uncrosslinked, middle of chain) => D-Alanine + Two linked disacharide pentapeptide and tetrapeptide murein units (uncrosslinked, middle of chain) | periplasm | 3.4.16.4 | WP_054331962.1 | -
MDDCP4pp: Murein D,D-carboxypeptidase (murein5p4p) (periplasm) | H2O + Two linked disacharide pentapeptide and tetrapeptide murein units (uncrosslinked, middle of chain) => D-Alanine + Two linked disacharide tetrapeptide murein units (uncrosslinked, middle of chain) | periplasm | 3.4.16.4 | WP_054331962.1 | -
MLDCP1Bpp: Murein L,D-carboxypeptidase (murein4p4p) (periplasm) | H2O + Two linked disacharide tetrapeptide murein units (uncrosslinked, middle of chain) => D-Alanine + Two linked disacharide tetrapeptide and tripeptide murein units (uncrosslinked, middle of chain) | periplasm | 3.4.17.13 | - | -
MLDCP2Bpp: Murein L,D-carboxypeptidase (murein4p3p) (periplasm) | H2O + Two linked disacharide tetrapeptide and tripeptide murein units (uncrosslinked, middle of chain) => D-Alanine + Two linked disacharide tripeptide murein units (uncrosslinked, middle of chain) | periplasm | 3.4.17.13 | - | -

Genes: WP_054332447.1, WP_071428175.1, WP_054331962.1, WP_071428177.1